MapMan bin: Lipid metabolism > galactolipid and sulfolipid biosynthesis > plastidial UDP-glucose pyrophosphorylase
Species: Oropetium thomaeum
Database: MapMan bin assignment (PLAZA 5.0)
Identifier: 5.3.5
Parent bin: Lipid metabolism > galactolipid and sulfolipid biosynthesis

Genes assigned to this bin (1):
- Ot_Chr5_g04829
